Organism: Salimicrobium halophilum. Proteins placed by automatic annotation (unreviewed entries).

Sub-pathway: (S)-tetrahydrodipicolinate from L-aspartate
Step 1 of 4: aspartate kinase (EC 2.7.2.4). Genes: SAMN04490247_0225 (A0A1G8PVD6), SAMN04490247_0453 (A0A1G8Q8K4)
  L-aspartate + ATP = 4-phospho-L-aspartate + ADP [RHEA:23776]
Step 2 of 4: aspartate-semialdehyde dehydrogenase (EC 1.2.1.11). Genes: asd (SAMN04490247_0454, A0A1G8Q871)
  L-aspartate 4-semialdehyde + phosphate + NADP(+) = 4-phospho-L-aspartate + NADPH + H(+) [RHEA:24284]
Step 3 of 4: 4-hydroxy-tetrahydrodipicolinate synthase (EC 4.3.3.7). Genes: dapA (SAMN04490247_0452, A0A1G8Q7S4), dapA (SAMN04490247_1994, A0A1G8TVP7)
  L-aspartate 4-semialdehyde + pyruvate = (2S,4S)-4-hydroxy-2,3,4,5-tetrahydrodipicolinate + H2O + H(+) [RHEA:34171]
Step 4 of 4: 4-hydroxy-tetrahydrodipicolinate reductase (EC 1.17.1.8). Genes: dapB (SAMN04490247_0338, A0A1G8Q1G5)
  (S)-2,3,4,5-tetrahydrodipicolinate + NADP(+) + H2O = (2S,4S)-4-hydroxy-2,3,4,5-tetrahydrodipicolinate + NADPH + H(+) [RHEA:35331]
  (S)-2,3,4,5-tetrahydrodipicolinate + NAD(+) + H2O = (2S,4S)-4-hydroxy-2,3,4,5-tetrahydrodipicolinate + NADH + H(+) [RHEA:35323]

Sub-pathway: LL-2,6-diaminopimelate from (S)-tetrahydrodipicolinate (acetylase route)
Step 1 of 3: tetrahydrodipicolinate N-acetyltransferase (EC 2.3.1.89). Genes: dapH (SAMN04490247_1157, A0A1G8RPC5)
  (S)-2,3,4,5-tetrahydrodipicolinate + acetyl-CoA + H2O = L-2-acetamido-6-oxoheptanedioate + CoA [RHEA:13085]
Step 3 of 3: N-acetyldiaminopimelate deacetylase (EC 3.5.1.47). Genes: SAMN04490247_1158 (A0A1G8RP93)
  N-acetyl-(2S,6S)-2,6-diaminopimelate + H2O = (2S,6S)-2,6-diaminopimelate + acetate [RHEA:20405]

Sub-pathway: LL-2,6-diaminopimelate from (S)-tetrahydrodipicolinate (succinylase route)
Step 3 of 3: succinyl-diaminopimelate desuccinylase (EC 3.5.1.18). Genes: SAMN04490247_1351 (A0A1G8SC27)
  N-succinyl-(2S,6S)-2,6-diaminopimelate + H2O = (2S,6S)-2,6-diaminopimelate + succinate [RHEA:22608]

Sub-pathway: DL-2,6-diaminopimelate from LL-2,6-diaminopimelate
Step 1 of 1: diaminopimelate epimerase (EC 5.1.1.7). Genes: dapF (SAMN04490247_1106, A0A1G8RLI0)
  (2S,6S)-2,6-diaminopimelate = meso-2,6-diaminopimelate [RHEA:15393]

Sub-pathway: L-lysine from DL-2,6-diaminopimelate
Step 1 of 1: diaminopimelate decarboxylase (EC 4.1.1.20). Genes: lysA (SAMN04490247_0270, A0A1G8PXQ7)
  meso-2,6-diaminopimelate + H(+) = L-lysine + CO2 [RHEA:15101]

Pathway: L-lysine biosynthesis via DAP pathway (amino-acid biosynthesis) in Salimicrobium halophilum.
